AGORA2 Actinomyces europaeus UMB0652 ERR1203664 17957 1 76 1: Glycerophospholipid metabolism
Organism: Actinomyces europaeus UMB0652 ERR1203664 17957 1 76 1
123 reactions and 17 genes.

- 1-tetradecanoyl-sn-glycerol 3-phosphate + Tetradecanoyl-CoA (n-C14:0CoA) → Coenzyme A + 1,2-ditetradecanoyl-sn-glycerol 3-phosphate in the cytosol. myristoyl-1-acylglycerol-3-phosphate O-acyltransferase (EC 2.3.1.51), encoded by CJ185_RS01610 or CJ185_RS08170.
- CTP + proton + 1,2-ditetradecanoyl-sn-glycerol 3-phosphate → CDP-1,2-ditetradecanoylglycerol + Diphosphate in the cytosol. CDP-diacylglycerol synthetase (n-C14:0) (EC 2.7.7.41), encoded by CJ185_RS08340.
- CDP-1,2-ditetradecanoylglycerol + Glycerol 3-phosphate → CMP + proton + Phosphatidylglycerophosphate (ditetradecanoyl, n-C14:0) in the cytosol. Phosphatidylglycerol synthase (n-C14:0) (EC 2.7.8.5), encoded by CJ185_RS00440 or CJ185_RS01365.
- 1-hexadecanoyl-sn-glycerol 3-phosphate + Palmitoyl-CoA (n-C16:0CoA) → Coenzyme A + 1,2-dihexadecanoyl-sn-glycerol 3-phosphate in the cytosol. palmitoyl-1-acylglycerol-3-phosphate O-acyltransferase (EC 2.3.1.51), encoded by CJ185_RS08170 or CJ185_RS01610.
- CTP + proton + 1,2-dihexadecanoyl-sn-glycerol 3-phosphate → CDP-1,2-dihexadecanoylglycerol + Diphosphate in the cytosol. CDP-diacylglycerol synthetase (n-C16:0) (EC 2.7.7.41), encoded by CJ185_RS08340.
- CDP-1,2-dihexadecanoylglycerol + Glycerol 3-phosphate → CMP + proton + Phosphatidylglycerophosphate (dihexadecanoyl, n-C16:0) in the cytosol. Phosphatidylglycerol synthase (n-C16:0) (EC 2.7.8.5), encoded by CJ185_RS01365 or CJ185_RS00440.
- 1-anteisopentadecanoyl-sn-glycerol 3-phosphate (12-methyl-tetradecanoyl, anteiso-C15) + fa4coa,Anteiso-C15:0 CoA Anteisopentadecanoyl-CoA → Coenzyme A + proton + 1,2-dianteisopentadecanoyl-sn-glycerol 3-phosphate (12-methyl-tetradecanoyl, anteiso-C15) in the cytosol. anteisopentadecanoyl-1-acylglycerol-3-phosphate O-acyltransferase (EC 2.3.1.51), encoded by CJ185_RS08170 or CJ185_RS01610.
- CTP + proton + 1,2-dianteisopentadecanoyl-sn-glycerol 3-phosphate (12-methyl-tetradecanoyl, anteiso-C15) → CDP-1,2-dianteisopentadecanoylglycerol (12-methyl-tetradecanoyl, anteiso-C15) + Diphosphate in the cytosol. anteisopentadecanoyl-phosphatidate cytidylyltransferase (EC 2.7.7.41), encoded by CJ185_RS08340.
- CDP-1,2-dianteisopentadecanoylglycerol (12-methyl-tetradecanoyl, anteiso-C15) + Glycerol 3-phosphate → CMP + proton + Phosphatidylglycerophosphate (12-methyl-tetradecanoyl, anteiso-C15) in the cytosol. anteisopentadecanoyl-CDPdiacylglycerolsn-glycerol-3-phosphate 3-phosphatidyltransferase (EC 2.7.8.5), encoded by CJ185_RS00440 or CJ185_RS01365.
- 1-isotetradecanoyl-sn-glycerol 3-phosphate (12-methyl-tridecanoyl, iso-C14) + fa1coa,Iso-C14:0 CoA Isotetradecanoyl-CoA → Coenzyme A + proton + 1,2-diisotetradecanoyl-sn-glycerol 3-phosphate (12-methyl-tridecanoyl, iso-C14) in the cytosol. isotetradecanoyl-1-acylglycerol-3-phosphate O-acyltransferase (EC 2.3.1.51), encoded by CJ185_RS01610 or CJ185_RS08170.
- CTP + proton + 1,2-diisotetradecanoyl-sn-glycerol 3-phosphate (12-methyl-tridecanoyl, iso-C14) → CDP-1,2-diisotetradecanoylglycerol (12-methyl-tridecanoyl, iso-C14) + Diphosphate in the cytosol. isotetradecanoyl-phosphatidate cytidylyltransferase (EC 2.7.7.41), encoded by CJ185_RS08340.
- CDP-1,2-diisotetradecanoylglycerol (12-methyl-tridecanoyl, iso-C14) + Glycerol 3-phosphate → CMP + proton + Phosphatidylglycerophosphate (12-methyltridecanoyl, iso-C14) in the cytosol. isotetradecanoyl-CDPdiacylglycerolsn-glycerol-3-phosphate 3-phosphatidyltransferase (EC 2.7.8.5), encoded by CJ185_RS01365 or CJ185_RS00440.
- 1-isopentadecanoyl-sn-glycerol 3-phosphate (13-methyl-tetradecanoyl, iso-C15) + fa3coa,Iso-C15:0 CoA Isopentadecanoyl-CoA → Coenzyme A + proton + 1,2-diisopentadecanoyl-sn-glycerol 3-phosphate (13-methyl-tetradecanoyl, iso-C15) in the cytosol. isopentadecanoyl-1-acylglycerol-3-phosphate O-acyltransferase (EC 2.3.1.51), encoded by CJ185_RS01610 or CJ185_RS08170.
- CTP + proton + 1,2-diisopentadecanoyl-sn-glycerol 3-phosphate (13-methyl-tetradecanoyl, iso-C15) → CDP-1,2-diisopentadecanoylglycerol (13-methyl-tetradecanoyl, iso-C15) + Diphosphate in the cytosol. isopentadecanoyl-phosphatidate cytidylyltransferase (EC 2.7.7.41), encoded by CJ185_RS08340.
- CDP-1,2-diisopentadecanoylglycerol (13-methyl-tetradecanoyl, iso-C15) + Glycerol 3-phosphate → CMP + proton + Phosphatidylglycerophosphate (13-methyltetradecanoyl, iso-C15) in the cytosol. isopentadecanoyl-CDPdiacylglycerolsn-glycerol-3-phosphate 3-phosphatidyltransferase (EC 2.7.8.5), encoded by CJ185_RS00440 or CJ185_RS01365.
- 1-isohexadecanoyl-sn-glycerol 3-phosphate (14-methyl-pentadecanoyl, iso-C16) + fa6coa,Iso-C16:0 CoA Isohexadecanoyl-CoA → Coenzyme A + proton + 1,2-diisohexadecanoyl-sn-glycerol 3-phosphate (14-methyl-pentadecanoyl, iso-C16) in the cytosol. isohexadecanoyl-1-acylglycerol-3-phosphate O-acyltransferase (EC 2.3.1.51), encoded by CJ185_RS01610 or CJ185_RS08170.
- CTP + proton + 1,2-diisohexadecanoyl-sn-glycerol 3-phosphate (14-methyl-pentadecanoyl, iso-C16) → CDP-1,2-diisohexadecanoylglycerol (14-methyl-pentadecanoyl, iso-C16) + Diphosphate in the cytosol. isohexadecanoyl-phosphatidate cytidylyltransferase (EC 2.7.7.41), encoded by CJ185_RS08340.
- CDP-1,2-diisohexadecanoylglycerol (14-methyl-pentadecanoyl, iso-C16) + Glycerol 3-phosphate → CMP + proton + Phosphatidylglycerophosphate (14-methylpentadecanoyl, iso-C16) in the cytosol. isohexadecanoyl-CDPdiacylglycerolsn-glycerol-3-phosphate 3-phosphatidyltransferase (EC 2.7.8.5), encoded by CJ185_RS01365 or CJ185_RS00440.
- 1-acyl-sn-glycerol 3-phosphate(2-) + Dodecanoyl-ACP (n-C12:0ACP) → acyl carrier protein + 1,2-didodecanoyl-sn-glycerol 3-phosphate in the cytosol. 1-tetradecanoyl-sn-glycerol 3-phosphate O-acyltransferase (n-C12:0) (EC 2.3.1.51), encoded by CJ185_RS08170 or CJ185_RS01610.
- 2-methylbutanoyl-CoA(4-) + acyl carrier protein ⇌ 2-methylbutanoyl-ACP,2-methylbutyryl-ACP + Coenzyme A in the cytosol. 2-methylbutanoyl-CoA[acyl-carrier-protein] transferase (EC 2.3.1.180), no gene assigned.
- 14-methyl-hexa-decanoyl-ACP + Coenzyme A ⇌ acyl carrier protein + fa12coa,Anteiso-C17:0 CoA Anteisoheptadecanoyl-CoA in the cytosol. 14-methyl-hexa-decanoyl-ACP[acyl-carrier-protein] transferase (EC 2.3.1.180), no gene assigned.
- 15-methyl-hexa-decanoyl-ACP + Coenzyme A ⇌ acyl carrier protein + fa11coa, Iso-C17:0 CoA Isoheptadecanoyl-CoA in the cytosol. 15-methyl-hexa-decanoyl-ACP[acyl-carrier-protein] transferase (EC 2.3.1.180), no gene assigned.
- acyl carrier protein + Isovaleryl-CoA ⇌ 3-methylbutanoyl-ACP,isovaleryl-ACP + Coenzyme A in the cytosol. 3-methylbutanoyl-CoA[acyl-carrier-protein] transferase (EC 2.3.1.180), no gene assigned.
- Coenzyme A + Octadecanoyl-ACP (n-C18:0ACP) ⇌ acyl carrier protein + Stearoyl-CoA (n-C18:0CoA) in the cytosol. stearyl-ACP[acyl-carrier-protein] transferase (EC 2.3.1.180), no gene assigned.
- 1-octadecanoyl-sn-glycerol 3-phosphate + Stearoyl-CoA (n-C18:0CoA) → Coenzyme A + 1,2-dioctadecanoyl-sn-glycerol 3-phosphate in the cytosol. stearoyl-1-acylglycerol-3-phosphate O-acyltransferase (EC 2.3.1.51), encoded by CJ185_RS01610 or CJ185_RS08170.
- CTP + proton + 1,2-dioctadecanoyl-sn-glycerol 3-phosphate → CDP-1,2-dioctadecanoylglycerol + Diphosphate in the cytosol. CDP-diacylglycerol synthetase (n-C18:0) (EC 2.7.7.41), encoded by CJ185_RS08340.
- CDP-1,2-dioctadecanoylglycerol + Glycerol 3-phosphate → CMP + proton + Phosphatidylglycerophosphate (dioctadecanoyl, n-C18:0) in the cytosol. Phosphatidylglycerol synthase (n-C18:0) (EC 2.7.8.5), encoded by CJ185_RS01365 or CJ185_RS00440.
- Water + Phosphatidylglycerophosphate (dioctadecanoyl, n-C18:0) → Phosphatidylglycerol (dioctadecanoyl, n-C18:0) + hydrogenphosphate in the cytosol. phosphatidylglycerol phosphate phosphatase (n-C18:0) (EC 3.1.3.27), no gene assigned.
- 2 Phosphatidylglycerol (dioctadecanoyl, n-C18:0) ⇌ cardiolipin (tetraoctadecanoyl, n-C18:0) + Glycerol in the cytosol. stearoyl-cardiolipin synthase (EC 2.7.8.-), encoded by CJ185_RS06725.
- 2 Phosphatidylglycerol (ditetradecanoyl, n-C14:0) ⇌ cardiolipin (tetratetradecanoyl, n-C14:0) + Glycerol in the cytosol. myristoyl-cardiolipin synthase (EC 2.7.8.-), encoded by CJ185_RS06725.
- 2 Phosphatidylglycerol (dihexadecanoyl, n-C16:0) ⇌ cardiolipin (tetrahexadecanoyl, n-C16:0) + Glycerol in the cytosol. palmitoyl-cardiolipin synthase (EC 2.7.8.-), encoded by CJ185_RS06725.
- 2 Phosphatidylglycerol (12-methyl-tetradecanoyl, anteiso-C15) ⇌ cardiolipin (12-methyl-tetradecanoyl, anteiso-C15) + Glycerol in the cytosol. anteisopentadecanoyl-cardiolipin synthase (EC 2.7.8.-), encoded by CJ185_RS06725.
- 2 Phosphatidylglycerol (14-methyl-hexadecanoyl, anteiso-C17) ⇌ cardiolipin (14-methyl-hexadecanoyl, anteiso-C17) + Glycerol in the cytosol. anteisoheptadecanoyl-cardiolipin synthase (EC 2.7.8.-), encoded by CJ185_RS06725.
- 2 Phosphatidylglycerol (12-methyltridecanoyl, iso-C14) ⇌ cardiolipin (12-methyl-tridecanoyl, iso-C14) + Glycerol in the cytosol. isotetradecanoyl-cardiolipin synthase (EC 2.7.8.-), encoded by CJ185_RS06725.
- 2 Phosphatidylglycerol (13-methyltetradecanoyl, iso-C15) ⇌ cardiolipin (13-methyl-tetradecanoyl, iso-C15) + Glycerol in the cytosol. isopentadecanoyl-cardiolipin synthase (EC 2.7.8.-), encoded by CJ185_RS06725.
- 2 Phosphatidylglycerol (14-methylpentadecanoyl, iso-C16) ⇌ cardiolipin (14-methyl-pentadecanoyl, iso-C16) + Glycerol in the cytosol. isohexadecanoyl-cardiolipin synthase (EC 2.7.8.-), encoded by CJ185_RS06725.
- 2 Phosphatidylglycerol (15-methyl-hexadecanoyl, iso-C17) ⇌ cardiolipin (15-methyl-hexadecanoyl, iso-C17) + Glycerol in the cytosol. isoheptadecanoyl-cardiolipin synthase (EC 2.7.8.-), encoded by CJ185_RS06725.
- ATP + Glycerol → ADP + Glycerol 3-phosphate + proton in the cytosol. Glycerol Kinase (EC 2.7.1.30), encoded by CJ185_RS07970 or CJ185_RS09505.
- Glycerol 3-phosphate + Octadecanoyl-ACP (n-C18:0ACP) → 1-octadecanoyl-sn-glycerol 3-phosphate + acyl carrier protein in the cytosol. glycerol-3-phosphate acyltransferase (C18:0) (EC 2.3.1.15), no gene assigned.
- 1-octadecanoyl-sn-glycerol 3-phosphate + Octadecanoyl-ACP (n-C18:0ACP) → acyl carrier protein + 1,2-dioctadecanoyl-sn-glycerol 3-phosphate in the cytosol. 1-octadecanoyl-sn-glycerol 3-phosphate O-acyltransferase (n-C18:0) (EC 2.3.1.51), encoded by CJ185_RS01610 or CJ185_RS08170.
- 1-octadecanoyl-sn-glycerol 3-phosphate + Water → Glycerol 3-phosphate + proton + octadecanoate (n-C18:0) in the cytosol. Lysophospholipase L1 (2-acylglycerophosphotidate, n-C18:0) (EC 3.1.1.5), encoded by CJ185_RS02080 or CJ185_RS01720.
- fa12coa,Anteiso-C17:0 CoA Anteisoheptadecanoyl-CoA + Glycerol 3-phosphate → 1-anteisoheptadecanoyl-sn-glycerol 3-phosphate (14-methyl-hexadecanoyl, anteiso-C17) + Coenzyme A in the cytosol. anteisoheptadecanoyl-glycerol-3-phosphate O-acyltransferase (EC 2.3.1.15), no gene assigned.
- 1-anteisoheptadecanoyl-sn-glycerol 3-phosphate (14-methyl-hexadecanoyl, anteiso-C17) + fa12coa,Anteiso-C17:0 CoA Anteisoheptadecanoyl-CoA → Coenzyme A + 1,2-dianteisoheptadecanoyl-sn-glycerol 3-phosphate (14-methyl-hexadecanoyl, anteiso-C17) in the cytosol. anteisoheptadecanoyl-1-acylglycerol-3-phosphate O-acyltransferase (EC 2.3.1.51), encoded by CJ185_RS08170 or CJ185_RS01610.
- CTP + proton + 1,2-dianteisoheptadecanoyl-sn-glycerol 3-phosphate (14-methyl-hexadecanoyl, anteiso-C17) → CDP-1,2-dianteisoheptadecanoylglycerol (14-methyl-hexadecanoyl, anteiso-C17) + Diphosphate in the cytosol. anteisoheptadecanoyl-phosphatidate cytidylyltransferase (EC 2.7.7.41), encoded by CJ185_RS08340.
- CDP-1,2-dianteisoheptadecanoylglycerol (14-methyl-hexadecanoyl, anteiso-C17) + Glycerol 3-phosphate → CMP + proton + Phosphatidylglycerophosphate (14-methyl-hexadecanoyl, anteiso-C17) in the cytosol. anteisoheptadecanoyl-CDPdiacylglycerolsn-glycerol-3-phosphate 3-phosphatidyltransferase (EC 2.7.8.5), encoded by CJ185_RS01365 or CJ185_RS00440.
- Water + Phosphatidylglycerophosphate (14-methyl-hexadecanoyl, anteiso-C17) → Phosphatidylglycerol (14-methyl-hexadecanoyl, anteiso-C17) + hydrogenphosphate in the cytosol. anteisoheptadecanoyl-Phosphatidylglycerophosphate phosphohydrolase (EC 3.1.3.27), no gene assigned.
- CDP-1,2-dianteisoheptadecanoylglycerol (14-methyl-hexadecanoyl, anteiso-C17) + L-serine → CMP + proton + Phosphatidylserine (14-methyl-hexadecanoyl, anteiso-C17) in the cytosol. anteisoheptadecanoyl-CDPdiacylglycerol-serine O-phosphatidyltransferase (EC 2.7.8.8), no gene assigned.
- proton + Phosphatidylserine (14-methyl-hexadecanoyl, anteiso-C17) → Carbon dioxide + Phosphatidylethanolamine (14-methyl-hexadecanoyl, anteiso-C17) in the cytosol. anteisoheptadecanoyl-phosphatidylserine decarboxylase (EC 4.1.1.65), no gene assigned.
- Glycerol 3-phosphate + fa11coa, Iso-C17:0 CoA Isoheptadecanoyl-CoA → 1-isoheptadecanoyl-sn-glycerol 3-phosphate (15-methyl-hexadecanoyl, iso-C17) + Coenzyme A in the cytosol. isoheptadecanoyl-glycerol-3-phosphate O-acyltransferase (EC 2.3.1.15), no gene assigned.
- 1-isoheptadecanoyl-sn-glycerol 3-phosphate (15-methyl-hexadecanoyl, iso-C17) + fa11coa, Iso-C17:0 CoA Isoheptadecanoyl-CoA → Coenzyme A + 1,2-diisoheptadecanoyl-sn-glycerol 3-phosphate (15-methyl-hexadecanoyl, iso-C17) in the cytosol. isoheptadecanoyl-1-acylglycerol-3-phosphate O-acyltransferase (EC 2.3.1.51), encoded by CJ185_RS08170 or CJ185_RS01610.
- CTP + proton + 1,2-diisoheptadecanoyl-sn-glycerol 3-phosphate (15-methyl-hexadecanoyl, iso-C17) → CDP-1,2-diisoheptadecanoylglycerol (15-methyl-hexadecanoyl, iso-C17) + Diphosphate in the cytosol. isoheptadecanoyl-phosphatidate cytidylyltransferase (EC 2.7.7.41), encoded by CJ185_RS08340.
- CDP-1,2-diisoheptadecanoylglycerol (15-methyl-hexadecanoyl, iso-C17) + Glycerol 3-phosphate → CMP + proton + Phosphatidylglycerophosphate (15-methyl-hexadecanoyl, iso-C17) in the cytosol. isoheptadecanoyl-CDPdiacylglycerolsn-glycerol-3-phosphate 3-phosphatidyltransferase (EC 2.7.8.5), encoded by CJ185_RS00440 or CJ185_RS01365.
- Water + Phosphatidylglycerophosphate (15-methyl-hexadecanoyl, iso-C17) → Phosphatidylglycerol (15-methyl-hexadecanoyl, iso-C17) + hydrogenphosphate in the cytosol. isoheptadecanoyl-Phosphatidylglycerophosphate phosphohydrolase (EC 3.1.3.27), no gene assigned.
- CDP-1,2-diisoheptadecanoylglycerol (15-methyl-hexadecanoyl, iso-C17) + L-serine → CMP + proton + Phosphatidylserine (15-methyl-hexadecanoyl, iso-C17) in the cytosol. isoheptadecanoyl-CDPdiacylglycerol-serine O-phosphatidyltransferase (EC 2.7.8.8), no gene assigned.
- proton + Phosphatidylserine (15-methyl-hexadecanoyl, iso-C17) → Carbon dioxide + Phosphatidylethanolamine (15-methyl-hexadecanoyl, iso-C17) in the cytosol. isoheptadecanoyl-phosphatidylserine decarboxylase (EC 4.1.1.65), no gene assigned.
- CTP + Glycerol 3-phosphate + proton → CDPglycerol + Diphosphate in the cytosol. glycerol-3-phosphate cytidylyltransferase (EC 2.7.7.39), no gene assigned.
- Glycerol 3-phosphate + Nicotinamide adenine dinucleotide ⇌ Dihydroxyacetone phosphate + proton + Nicotinamide adenine dinucleotide - reduced in the cytosol. Glycerol-3-Phosphate Dehydrogenase (NAD) (EC 1.1.1.94), encoded by CJ185_RS07050 or CJ185_RS02950.
- Glycerol 3-phosphate + Nicotinamide adenine dinucleotide phosphate → Dihydroxyacetone phosphate + proton + Nicotinamide adenine dinucleotide phosphate - reduced in the cytosol. glycerol-3-phosphate dehydrogenase (NADP) (EC 1.1.1.94), encoded by CJ185_RS02950 or CJ185_RS07050.
- Glycerol 3-phosphate + Ubiquinone-8 → Dihydroxyacetone phosphate + Ubiquinol-8 in the cytosol. glycerol-3-phosphate dehydrogenase (ubiquinone-8) (EC 1.1.99.5), encoded by CJ185_RS09510 and CJ185_RS09515.
- Glycerol 3-phosphate + Menaquinone 8 → Dihydroxyacetone phosphate + Menaquinol 8 in the cytosol. glycerol-3-phosphate dehydrogenase (menaquinone-8) (EC 1.1.99.5), encoded by CJ185_RS09515 and CJ185_RS09510.
- 2-Demethylmenaquinone 8 + Glycerol 3-phosphate → 2-Demethylmenaquinol 8 + Dihydroxyacetone phosphate in the cytosol. glycerol-3-phosphate dehydrogenase (demethylmenaquinone-8) (EC 1.1.99.5), encoded by CJ185_RS09515 and CJ185_RS09510.
- Flavin adenine dinucleotide oxidized + Glycerol 3-phosphate → Dihydroxyacetone phosphate + Flavin adenine dinucleotide reduced in the cytosol. glycerol 3 phosphate dehydrogenase FAD irreversible, encoded by CJ185_RS09515 or CJ185_RS09510.
- CDP-1,2-didodecanoylglycerol + Glycerol 3-phosphate → CMP + proton + Phosphatidylglycerophosphate (didodecanoyl, n-C12:0) in the cytosol. Phosphatidylglycerol synthase (n-C12:0) (EC 2.7.8.5), encoded by CJ185_RS01365 or CJ185_RS00440.
- CDP-1,2-ditetradec-7-enoylglycerol + Glycerol 3-phosphate → CMP + proton + Phosphatidylglycerophosphate (ditetradec-7-enoyl, n-C14:1) in the cytosol. Phosphatidylglycerol synthase (n-C14:1) (EC 2.7.8.5), encoded by CJ185_RS01365 or CJ185_RS00440.
- CDP-1,2-dihexadec-9-enoylglycerol + Glycerol 3-phosphate → CMP + proton + Phosphatidylglycerophosphate (dihexadec-9-enoyl, n-C16:1) in the cytosol. Phosphatidylglycerol synthase (n-C16:1) (EC 2.7.8.5), encoded by CJ185_RS01365 or CJ185_RS00440.
- CDP-1,2-dioctadec-11-enoylglycerol + Glycerol 3-phosphate → CMP + proton + Phosphatidylglycerophosphate (dioctadec-11-enoyl, n-C18:1) in the cytosol. Phosphatidylglycerol synthase (n-C18:1) (EC 2.7.8.5), encoded by CJ185_RS00440 or CJ185_RS01365.
- CDP-1,2-dioctadecanoylglycerol + L-serine → CMP + proton + phosphatidylserine (dioctadecanoyl, n-C18:0) in the cytosol. Phosphatidylserine syntase (n-C18:0) (EC 2.7.8.8), no gene assigned.
- proton + phosphatidylserine (dioctadecanoyl, n-C18:0) → Carbon dioxide + phosphatidylethanolamine (dioctadecanoyl, n-C18:0) in the cytosol. Phosphatidylserine decarboxylase (n-C18:0) (EC 4.1.1.65), no gene assigned.
- CTP + proton + 1,2-didodecanoyl-sn-glycerol 3-phosphate → CDP-1,2-didodecanoylglycerol + Diphosphate in the cytosol. CDP-diacylglycerol synthetase (n-C12:0) (EC 2.7.7.41), encoded by CJ185_RS08340.
- 1-tetradecanoyl-sn-glycerol 3-phosphate + Myristoyl-ACP (n-C14:0ACP) → acyl carrier protein + 1,2-ditetradecanoyl-sn-glycerol 3-phosphate in the cytosol. 1-tetradecanoyl-sn-glycerol 3-phosphate O-acyltransferase (n-C14:0) (EC 2.3.1.51), encoded by CJ185_RS01610 or CJ185_RS08170.
- 1-tetradec-7-enoyl-sn-glycerol 3-phosphate + cis-tetradec-7-enoyl-[acyl-carrier protein] (n-C14:1) → acyl carrier protein + 1,2-ditetradec-7-enoyl-sn-glycerol 3-phosphate in the cytosol. 1-tetradec-7-enoyl-sn-glycerol 3-phosphate O-acyltransferase (n-C14:1) (EC 2.3.1.51), encoded by CJ185_RS08170 or CJ185_RS01610.
- CTP + proton + 1,2-ditetradec-7-enoyl-sn-glycerol 3-phosphate → CDP-1,2-ditetradec-7-enoylglycerol + Diphosphate in the cytosol. CDP-diacylglycerol synthetase (n-C14:1) (EC 2.7.7.41), encoded by CJ185_RS08340.
- 1-hexadecanoyl-sn-glycerol 3-phosphate + Palmitoyl-ACP (n-C16:0ACP) → acyl carrier protein + 1,2-dihexadecanoyl-sn-glycerol 3-phosphate in the cytosol. 1-hexadecanoyl-sn-glycerol 3-phosphate O-acyltransferase (n-C16:0) (EC 2.3.1.51), encoded by CJ185_RS01610 or CJ185_RS08170.
- 1-hexadec-9-enoyl-sn-glycerol 3-phosphate + cis-hexadec-9-enoyl-[acyl-carrier protein] (n-C16:1) → acyl carrier protein + 1,2-dihexadec-9-enoyl-sn-glycerol 3-phosphate in the cytosol. 1-hexadec-7-enoyl-sn-glycerol 3-phosphate O-acyltransferase (n-C16:1) (EC 2.3.1.51), encoded by CJ185_RS08170 or CJ185_RS01610.
- CTP + proton + 1,2-dihexadec-9-enoyl-sn-glycerol 3-phosphate → CDP-1,2-dihexadec-9-enoylglycerol + Diphosphate in the cytosol. CDP-diacylglycerol synthetase (n-C16:1) (EC 2.7.7.41), encoded by CJ185_RS08340.
- 1-octadec-11-enoyl-sn-glycerol 3-phosphate + cis-octadec-11-enoyl-[acyl-carrier protein] (n-C18:1) → acyl carrier protein + 1,2-dioctadec-11-enoyl-sn-glycerol 3-phosphate in the cytosol. 1-octadec-7-enoyl-sn-glycerol 3-phosphate O-acyltransferase (n-C18:1) (EC 2.3.1.51), encoded by CJ185_RS01610 or CJ185_RS08170.
- CTP + proton + 1,2-dioctadec-11-enoyl-sn-glycerol 3-phosphate → CDP-1,2-dioctadec-11-enoylglycerol + Diphosphate in the cytosol. CDP-diacylglycerol synthetase (n-C18:1) (EC 2.7.7.41), encoded by CJ185_RS08340.
- ATP + glycerone → ADP + Dihydroxyacetone phosphate + proton in the cytosol. dihydroxyacetone kinase (EC 2.7.1.29), encoded by CJ185_RS04145.
- sn-Glycero-3-phosphocholine + Water → Choline + Glycerol 3-phosphate + proton in the cytosol. Glycerophosphodiester Phosphodiesterase (Glycerophosphocholine) (EC 3.1.4.2, 3.1.4.46), encoded by CJ185_RS04505 or CJ185_RS03390.
- 1-acyl-sn-glycerol 3-phosphate(2-) + Water → laurate + Glycerol 3-phosphate + proton in the cytosol. Lysophospholipase L1 (2-acylglycerophosphotidate, n-C12:0) (EC 3.1.1.5), encoded by CJ185_RS02080 or CJ185_RS01720.
- 1-tetradecanoyl-sn-glycerol 3-phosphate + Water → Glycerol 3-phosphate + proton + tetradecanoate (n-C14:0) in the cytosol. Lysophospholipase L1 (2-acylglycerophosphotidate, n-C14:0) (EC 3.1.1.5), encoded by CJ185_RS01720 or CJ185_RS02080.
- 1-tetradec-7-enoyl-sn-glycerol 3-phosphate + Water → Glycerol 3-phosphate + proton + tetradecenoate (n-C14:1) in the cytosol. Lysophospholipase L1 (2-acylglycerophosphotidate, n-C14:1) (EC 3.1.1.5), encoded by CJ185_RS01720 or CJ185_RS02080.
- 1-hexadecanoyl-sn-glycerol 3-phosphate + Water → Glycerol 3-phosphate + proton + Hexadecanoate (n-C16:0) in the cytosol. Lysophospholipase L1 (2-acylglycerophosphotidate, n-C16:0) (EC 3.1.1.5), encoded by CJ185_RS02080 or CJ185_RS01720.
- 1-hexadec-9-enoyl-sn-glycerol 3-phosphate + Water → Glycerol 3-phosphate + proton + Hexadecenoate (n-C16:1) in the cytosol. Lysophospholipase L1 (2-acylglycerophosphotidate, n-C16:1) (EC 3.1.1.5), encoded by CJ185_RS01720 or CJ185_RS02080.
- 1-octadec-11-enoyl-sn-glycerol 3-phosphate + Water → Glycerol 3-phosphate + proton + octadecenoate (n-C18:1) in the cytosol. Lysophospholipase L1 (2-acylglycerophosphotidate, n-C18:1) (EC 3.1.1.5), encoded by CJ185_RS01720 or CJ185_RS02080.
- 1-Acyl-sn-glycero-3-phosphoethanolamine (n-C12:0) + Water → laurate + sn-Glycero-3-phosphoethanolamine + proton in the cytosol. Lysophospholipase L1 (2-acylglycerophosphoethanolamine, n-C12:0) (EC 3.1.1.5), encoded by CJ185_RS01720 or CJ185_RS02080.
- sn-Glycero-3-phosphoethanolamine + Water → Ethanolamine + Glycerol 3-phosphate + proton in the cytosol. Glycerophosphodiester phosphodiesterase (Glycerophosphoethanolamine) (EC 3.1.4.46), encoded by CJ185_RS04505 or CJ185_RS03390.
- 1-Acyl-sn-glycero-3-phosphoethanolamine (n-C14:0) + Water → sn-Glycero-3-phosphoethanolamine + proton + tetradecanoate (n-C14:0) in the cytosol. Lysophospholipase L1 (2-acylglycerophosphoethanolamine, n-C14:0) (EC 3.1.1.5), encoded by CJ185_RS01720 or CJ185_RS02080.
- 1-Acyl-sn-glycero-3-phosphoethanolamine (n-C14:1) + Water → sn-Glycero-3-phosphoethanolamine + proton + tetradecenoate (n-C14:1) in the cytosol. Lysophospholipase L1 (2-acylglycerophosphoethanolamine, n-C14:1) (EC 3.1.1.5), encoded by CJ185_RS02080 or CJ185_RS01720.
- 1-Acyl-sn-glycero-3-phosphoethanolamine (n-C16:0) + Water → sn-Glycero-3-phosphoethanolamine + proton + Hexadecanoate (n-C16:0) in the cytosol. Lysophospholipase L1 (2-acylglycerophosphoethanolamine, n-C16:0) (EC 3.1.1.5), encoded by CJ185_RS01720 or CJ185_RS02080.
- 1-Acyl-sn-glycero-3-phosphoethanolamine (n-C16:1) + Water → sn-Glycero-3-phosphoethanolamine + proton + Hexadecenoate (n-C16:1) in the cytosol. Lysophospholipase L1 (2-acylglycerophosphoethanolamine, n-C16:1) (EC 3.1.1.5), encoded by CJ185_RS01720 or CJ185_RS02080.
- 1-Acyl-sn-glycero-3-phosphoethanolamine (n-C18:0) + Water → sn-Glycero-3-phosphoethanolamine + proton + octadecanoate (n-C18:0) in the cytosol. Lysophospholipase L1 (2-acylglycerophosphoethanolamine, n-C18:0) (EC 3.1.1.5), encoded by CJ185_RS02080 or CJ185_RS01720.
- 1-Acyl-sn-glycero-3-phosphoethanolamine (n-C18:1) + Water → sn-Glycero-3-phosphoethanolamine + proton + octadecenoate (n-C18:1) in the cytosol. Lysophospholipase L1 (2-acylglycerophosphoethanolamine, n-C18:1) (EC 3.1.1.5), encoded by CJ185_RS02080 or CJ185_RS01720.
- 1-Acyl-sn-glycero-3-phosphoglycerol (n-C12:0) + Water → laurate + Glycerophosphoglycerol + proton in the cytosol. Lysophospholipase L1 (2-acylglycerophosphoglycerol, n-C12:0) (EC 3.1.1.5), encoded by CJ185_RS01720 or CJ185_RS02080.
- Glycerophosphoglycerol + Water → Glycerol 3-phosphate + Glycerol + proton in the cytosol. Glycerophosphodiester phosphodiesterase (Glycerophosphoglycerol) (EC 3.1.4.46), encoded by CJ185_RS03390 or CJ185_RS04505.
- 1-Acyl-sn-glycero-3-phosphoglycerol (n-C14:0) + Water → Glycerophosphoglycerol + proton + tetradecanoate (n-C14:0) in the cytosol. Lysophospholipase L1 (2-acylglycerophosphoglycerol, n-C14:0) (EC 3.1.1.5), encoded by CJ185_RS02080 or CJ185_RS01720.
- 1-Acyl-sn-glycero-3-phosphoglycerol (n-C14:1) + Water → Glycerophosphoglycerol + proton + tetradecenoate (n-C14:1) in the cytosol. Lysophospholipase L1 (2-acylglycerophosphoglycerol, n-C14:1) (EC 3.1.1.5), encoded by CJ185_RS01720 or CJ185_RS02080.
- 1-Acyl-sn-glycero-3-phosphoglycerol (n-C16:0) + Water → Glycerophosphoglycerol + proton + Hexadecanoate (n-C16:0) in the cytosol. Lysophospholipase L1 (2-acylglycerophosphoglycerol, n-C16:0) (EC 3.1.1.5), encoded by CJ185_RS01720 or CJ185_RS02080.
- 1-Acyl-sn-glycero-3-phosphoglycerol (n-C16:1) + Water → Glycerophosphoglycerol + proton + Hexadecenoate (n-C16:1) in the cytosol. Lysophospholipase L1 (2-acylglycerophosphoglycerol, n-C16:1) (EC 3.1.1.5), encoded by CJ185_RS02080 or CJ185_RS01720.
- 1-Acyl-sn-glycero-3-phosphoglycerol (n-C18:0) + Water → Glycerophosphoglycerol + proton + octadecanoate (n-C18:0) in the cytosol. Lysophospholipase L1 (2-acylglycerophosphoglycerol, n-C18:0) (EC 3.1.1.5), encoded by CJ185_RS01720 or CJ185_RS02080.
- 1-Acyl-sn-glycero-3-phosphoglycerol (n-C18:1) + Water → Glycerophosphoglycerol + proton + octadecenoate (n-C18:1) in the cytosol. Lysophospholipase L1 (2-acylglycerophosphoglycerol, n-C18:1) (EC 3.1.1.5), encoded by CJ185_RS01720 or CJ185_RS02080.
- 2-dodecanoyl-sn-glycerol 3-phosphate + Water → laurate + Glycerol 3-phosphate + 2 proton in the cytosol. Lysophospholipase L2 (2-acylglycerophosphotidate, n-C12:0) (EC 3.1.1.5), encoded by CJ185_RS01720 or CJ185_RS02080.
- 2-tetradecanoyl-sn-glycerol 3-phosphate + Water → Glycerol 3-phosphate + 2 proton + tetradecanoate (n-C14:0) in the cytosol. Lysophospholipase L2 (2-acylglycerophosphotidate, n-C14:0) (EC 3.1.1.5), encoded by CJ185_RS02080 or CJ185_RS01720.
- 2-tetradec-7-enoyl-sn-glycerol 3-phosphate + Water → Glycerol 3-phosphate + 2 proton + tetradecenoate (n-C14:1) in the cytosol. Lysophospholipase L2 (2-acylglycerophosphotidate, n-C14:1) (EC 3.1.1.5), encoded by CJ185_RS02080 or CJ185_RS01720.
- 2-hexadecanoyl-sn-glycerol 3-phosphate + Water → Glycerol 3-phosphate + 2 proton + Hexadecanoate (n-C16:0) in the cytosol. Lysophospholipase L2 (2-acylglycerophosphotidate, n-C16:0) (EC 3.1.1.5), encoded by CJ185_RS01720 or CJ185_RS02080.
- 2-hexadec-9-enoyl-sn-glycerol 3-phosphate + Water → Glycerol 3-phosphate + 2 proton + Hexadecenoate (n-C16:1) in the cytosol. Lysophospholipase L2 (2-acylglycerophosphotidate, n-C16:1) (EC 3.1.1.5), encoded by CJ185_RS01720 or CJ185_RS02080.
- 2-octadecanoyl-sn-glycerol 3-phosphate + Water → Glycerol 3-phosphate + 2 proton + octadecanoate (n-C18:0) in the cytosol. Lysophospholipase L2 (2-acylglycerophosphotidate, n-C18:0) (EC 3.1.1.5), encoded by CJ185_RS01720 or CJ185_RS02080.
- 2-octadec-11-enoyl-sn-glycerol 3-phosphate + Water → Glycerol 3-phosphate + 2 proton + octadecenoate (n-C18:1) in the cytosol. Lysophospholipase L2 (2-acylglycerophosphotidate, n-C18:1) (EC 3.1.1.5), encoded by CJ185_RS02080 or CJ185_RS01720.
- 2-Acyl-sn-glycero-3-phosphoethanolamine (n-C12:0) + Water → laurate + sn-Glycero-3-phosphoethanolamine + proton in the cytosol. Lysophospholipase L2 (2-acylglycerophosphoethanolamine, n-C12:0) (EC 3.1.1.5), encoded by CJ185_RS01720 or CJ185_RS02080.
- 2-Acyl-sn-glycero-3-phosphoethanolamine (n-C14:0) + Water → sn-Glycero-3-phosphoethanolamine + proton + tetradecanoate (n-C14:0) in the cytosol. Lysophospholipase L2 (2-acylglycerophosphoethanolamine, n-C14:0) (EC 3.1.1.5), encoded by CJ185_RS02080 or CJ185_RS01720.
- 2-Acyl-sn-glycero-3-phosphoethanolamine (n-C14:1) + Water → sn-Glycero-3-phosphoethanolamine + proton + tetradecenoate (n-C14:1) in the cytosol. Lysophospholipase L2 (2-acylglycerophosphoethanolamine, n-C14:1) (EC 3.1.1.5), encoded by CJ185_RS01720 or CJ185_RS02080.
- 2-Acyl-sn-glycero-3-phosphoethanolamine (n-C16:0) + Water → sn-Glycero-3-phosphoethanolamine + proton + Hexadecanoate (n-C16:0) in the cytosol. Lysophospholipase L2 (2-acylglycerophosphoethanolamine, n-C16:0) (EC 3.1.1.5), encoded by CJ185_RS01720 or CJ185_RS02080.
- 2-Acyl-sn-glycero-3-phosphoethanolamine (n-C16:1) + Water → sn-Glycero-3-phosphoethanolamine + proton + Hexadecenoate (n-C16:1) in the cytosol. Lysophospholipase L2 (2-acylglycerophosphoethanolamine, n-C16:1) (EC 3.1.1.5), encoded by CJ185_RS02080 or CJ185_RS01720.
- 2-Acyl-sn-glycero-3-phosphoethanolamine (n-C18:0) + Water → sn-Glycero-3-phosphoethanolamine + proton + octadecanoate (n-C18:0) in the cytosol. Lysophospholipase L2 (2-acylglycerophosphoethanolamine, n-C18:0) (EC 3.1.1.5), encoded by CJ185_RS01720 or CJ185_RS02080.
- 2-Acyl-sn-glycero-3-phosphoethanolamine (n-C18:1) + Water → sn-Glycero-3-phosphoethanolamine + proton + octadecenoate (n-C18:1) in the cytosol. Lysophospholipase L2 (2-acylglycerophosphoethanolamine, n-C18:1) (EC 3.1.1.5), encoded by CJ185_RS01720 or CJ185_RS02080.
- 2-Acyl-sn-glycero-3-phosphoglycerol (n-C12:0) + Water → laurate + Glycerophosphoglycerol + proton in the cytosol. Lysophospholipase L2 (2-acylglycerophosphoglycerol, n-C12:0) (EC 3.1.1.5), encoded by CJ185_RS02080 or CJ185_RS01720.
- 2-Acyl-sn-glycero-3-phosphoglycerol (n-C14:0) + Water → Glycerophosphoglycerol + proton + tetradecanoate (n-C14:0) in the cytosol. Lysophospholipase L2 (2-acylglycerophosphoglycerol, n-C14:0) (EC 3.1.1.5), encoded by CJ185_RS02080 or CJ185_RS01720.
- 2-Acyl-sn-glycero-3-phosphoglycerol (n-C14:1) + Water → Glycerophosphoglycerol + proton + tetradecenoate (n-C14:1) in the cytosol. Lysophospholipase L2 (2-acylglycerophosphoglycerol, n-C14:1) (EC 3.1.1.5), encoded by CJ185_RS01720 or CJ185_RS02080.
- 2-Acyl-sn-glycero-3-phosphoglycerol (n-C16:0) + Water → Glycerophosphoglycerol + proton + Hexadecanoate (n-C16:0) in the cytosol. Lysophospholipase L2 (2-acylglycerophosphoglycerol, n-C16:0) (EC 3.1.1.5), encoded by CJ185_RS01720 or CJ185_RS02080.
- 2-Acyl-sn-glycero-3-phosphoglycerol (n-C16:1) + Water → Glycerophosphoglycerol + proton + Hexadecenoate (n-C16:1) in the cytosol. Lysophospholipase L2 (2-acylglycerophosphoglycerol, n-C16:1) (EC 3.1.1.5), encoded by CJ185_RS02080 or CJ185_RS01720.
- 2-Acyl-sn-glycero-3-phosphoglycerol (n-C18:0) + Water → Glycerophosphoglycerol + proton + octadecanoate (n-C18:0) in the cytosol. Lysophospholipase L2 (2-acylglycerophosphoglycerol, n-C18:0) (EC 3.1.1.5), encoded by CJ185_RS01720 or CJ185_RS02080.
- 2-Acyl-sn-glycero-3-phosphoglycerol (n-C18:1) + Water → Glycerophosphoglycerol + proton + octadecenoate (n-C18:1) in the cytosol. Lysophospholipase L2 (2-acylglycerophosphoglycerol, n-C18:1) (EC 3.1.1.5), encoded by CJ185_RS01720 or CJ185_RS02080.
- Acetoacetyl-ACP + Carbon dioxide + Coenzyme A → Acetyl-CoA + proton + Malonyl-[acyl-carrier protein] in the cytosol. Malonyl-ACP synthase, no gene assigned.

Genes: CJ185_RS01610, CJ185_RS08170, CJ185_RS06725, CJ185_RS08340, CJ185_RS04145, CJ185_RS07050, CJ185_RS02950, CJ185_RS09510, CJ185_RS09515, CJ185_RS07970, CJ185_RS09505, CJ185_RS04505, CJ185_RS03390, CJ185_RS02080, CJ185_RS01720, CJ185_RS01365, CJ185_RS00440